AGORA2 Acinetobacter calcoaceticus RUH2202: Fatty acid synthesis (part 2 of 2)
Organism: Acinetobacter calcoaceticus RUH2202
136 reactions and 47 genes.

reaction | equation | compartment | EC | gene rule | PMID
3OAR6M7: 6-methyl-3-oxo-heptanoyl-ACPNADP+ oxidoreductase | 6-methyl-3-oxo-heptanoyl-ACP + H+ + NADPH ⇌ 6-methyl-3-hydroxy-heptanoyl-ACP + NADP+ | cytosol | 1.1.1.100 | HMPREF0012_RS09580 or HMPREF0012_RS07070 or HMPREF0012_RS05805 or HMPREF0012_RS06070 or HMPREF0012_RS11780 or HMPREF0012_RS05935 or HMPREF0012_RS10280 or HMPREF0012_RS12070 or HMPREF0012_RS05435 | -
3OAS60: 3-oxoacyl-[acyl-carrier-protein] synthase (n-C6:0) | Butyryl-ACP (n-C4:0ACP) + H+ + Malonyl-[acyl-carrier protein] → 3-Oxohexanoyl-[acyl-carrier protein] + acyl carrier protein + CO2 | cytosol | 2.3.1.41 | (HMPREF0012_RS08210 and unknown gene) or HMPREF0012_RS10105 | -
3OAR60: 3-oxoacyl-[acyl-carrier-protein] reductase (n-C6:0) | 3-Oxohexanoyl-[acyl-carrier protein] + H+ + NADPH ⇌ (R)-3-Hydroxyhexanoyl-[acyl-carrier protein] + NADP+ | cytosol | 1.1.1.100 | HMPREF0012_RS07070 or HMPREF0012_RS09580 or HMPREF0012_RS11780 or HMPREF0012_RS06070 or HMPREF0012_RS05805 or HMPREF0012_RS05935 or HMPREF0012_RS10280 or HMPREF0012_RS12070 or HMPREF0012_RS05435 | -
3HAD60: 3-hydroxyacyl-[acyl-carrier-protein] dehydratase (n-C6:0) | (R)-3-Hydroxyhexanoyl-[acyl-carrier protein] → H2O + trans-Hex-2-enoyl-[acyl-carrier protein] | cytosol | 4.2.1.59 | - | -
EAR60x: enoyl-[acyl-carrier-protein] reductase (NADH) (n-C6:0) | H+ + NADH + trans-Hex-2-enoyl-[acyl-carrier protein] → Hexanoyl-ACP (n-C6:0ACP) + NAD+ | cytosol | 1.3.1.9 | HMPREF0012_RS14790 | -
3OAS80: 3-oxoacyl-[acyl-carrier-protein] synthase (n-C8:0) | H+ + Hexanoyl-ACP (n-C6:0ACP) + Malonyl-[acyl-carrier protein] → 3-Oxooctanoyl-[acyl-carrier protein] + acyl carrier protein + CO2 | cytosol | 2.3.1.41 | (HMPREF0012_RS08210 and unknown gene) or HMPREF0012_RS10105 | -
3OAR80: 3-oxoacyl-[acyl-carrier-protein] reductase (n-C8:0) | 3-Oxooctanoyl-[acyl-carrier protein] + H+ + NADPH ⇌ (R)-3-Hydroxyoctanoyl-[acyl-carrier protein] + NADP+ | cytosol | 1.1.1.100 | HMPREF0012_RS11780 or HMPREF0012_RS06070 or HMPREF0012_RS05805 or HMPREF0012_RS09580 or HMPREF0012_RS07070 or HMPREF0012_RS05935 or HMPREF0012_RS12070 or HMPREF0012_RS10280 or HMPREF0012_RS05435 | -
3HAD80: 3-hydroxyacyl-[acyl-carrier-protein] dehydratase (n-C8:0) | (R)-3-Hydroxyoctanoyl-[acyl-carrier protein] → H2O + trans-Oct-2-enoyl-[acyl-carrier protein] | cytosol | 4.2.1.59 | - | -
EAR80x: enoyl-[acyl-carrier-protein] reductase (NADH) (n-C8:0) | H+ + NADH + trans-Oct-2-enoyl-[acyl-carrier protein] → NAD+ + Octanoyl-ACP (n-C8:0ACP) | cytosol | 1.3.1.9 | HMPREF0012_RS14790 | -
3OAS6M7: 6-methyl-heptanoyl-ACPmalonyl-[acyl-carrier-protein] C-acyltransferase (decarboxylating) | 6-methyl-heptanoyl-ACP + H+ + Malonyl-[acyl-carrier protein] → 8-methyl-3-oxo-nonanoyl-ACP + acyl carrier protein + CO2 | cytosol | 2.3.1.41 | HMPREF0012_RS08210 and unknown gene | -
3OAR8M9: 8-methyl-3-oxo-nonanoyl-ACPNADP+ oxidoreductase | 8-methyl-3-oxo-nonanoyl-ACP + H+ + NADPH ⇌ 8-methyl-3-hydroxy-nonanoyl-ACP + NADP+ | cytosol | 1.1.1.100 | HMPREF0012_RS05435 or HMPREF0012_RS12070 or HMPREF0012_RS10280 or HMPREF0012_RS05935 or HMPREF0012_RS11780 or HMPREF0012_RS05805 or HMPREF0012_RS06070 or HMPREF0012_RS07070 or HMPREF0012_RS09580 | -
3OAS8M9: 8-methyl-nonanoyl-ACPmalonyl-[acyl-carrier-protein] C-acyltransferase (decarboxylating) | 8-methyl-nonanoyl-ACP + H+ + Malonyl-[acyl-carrier protein] → 10-methyl-3-oxo-undecanoyl-ACP + acyl carrier protein + CO2 | cytosol | 2.3.1.41 | unknown gene and HMPREF0012_RS08210 | -
3OAR10M11: 10-methyl-3-oxo-undecanoyl-ACPNADP+ oxidoreductase | 10-methyl-3-oxo-undecanoyl-ACP + H+ + NADPH ⇌ 10-methyl-3-hydroxy-undecanoyl-ACP + NADP+ | cytosol | 1.1.1.100 | HMPREF0012_RS12070 or HMPREF0012_RS10280 or HMPREF0012_RS05435 or HMPREF0012_RS06070 or HMPREF0012_RS05805 or HMPREF0012_RS11780 or HMPREF0012_RS09580 or HMPREF0012_RS07070 or HMPREF0012_RS05935 | -
KAS14: beta-ketoacyl-ACP synthase | Acetyl-ACP + H+ + Malonyl-[acyl-carrier protein] → acyl carrier protein + Acetoacetyl-ACP + CO2 | cytosol | 2.3.1.41 | (unknown gene and HMPREF0012_RS08210) or HMPREF0012_RS10105 | -
3OAR40: 3-oxoacyl-[acyl-carrier-protein] reductase (n-C4:0) | Acetoacetyl-ACP + H+ + NADPH ⇌ (3R)-3-Hydroxyacyl-[acyl-carrier protein] + NADP+ | cytosol | 1.1.1.100 | HMPREF0012_RS05935 or HMPREF0012_RS05805 or HMPREF0012_RS06070 or HMPREF0012_RS11780 or HMPREF0012_RS09580 or HMPREF0012_RS07070 or HMPREF0012_RS05435 or HMPREF0012_RS12070 or HMPREF0012_RS10280 | -
3HAD40: 3-hydroxyacyl-[acyl-carrier-protein] dehydratase (n-C4:0) | (3R)-3-Hydroxyacyl-[acyl-carrier protein] → But-2-enoyl-[acyl-carrier protein] + H2O | cytosol | 4.2.1.59 | - | -
EAR40x: enoyl-[acyl-carrier-protein] reductase (NADH) (n-C4:0) | But-2-enoyl-[acyl-carrier protein] + H+ + NADH → Butyryl-ACP (n-C4:0ACP) + NAD+ | cytosol | 1.3.1.9 | HMPREF0012_RS14790 | -
EAR12M13x: 12-methyl-trans-tridec-2-enoyl-ACPNAD+ oxidoreductase (A-specific) | 12-methyl-trans-tridec-2-enoyl-ACP + H+ + NADH → 12-methyl-tridecanoyl-ACP + NAD+ | cytosol | 1.3.1.9 | HMPREF0012_RS14790 | -
EAR14M15x: 14-methyl-trans-pentadec-2-enoyl-ACPNAD+ oxidoreductase (A-specific) | 14-methyl-trans-pentadec-2-enoyl-ACP + H+ + NADH → 14-methyl-pentadecanoyl-ACP + NAD+ | cytosol | 1.3.1.9 | HMPREF0012_RS14790 | -
EAR160x: enoyl-[acyl-carrier-protein] reductase (NADH) (n-C16:0) | H+ + NADH + trans-Hexadec-2-enoyl-[acyl-carrier protein] → NAD+ + Palmitoyl-ACP (n-C16:0ACP) | cytosol | 1.3.1.9 | HMPREF0012_RS14790 | -
EAR4M5x: 4-methyl-trans-pent-2-enoyl-ACPNAD+ oxidoreductase (A-specific) | 4-methyl-trans-pent-2-enoyl-ACP + H+ + NADH → 4-methyl-pentanoyl-ACP + NAD+ | cytosol | 1.3.1.9 | HMPREF0012_RS14790 | -
EAR6M7x: 6-methyl-trans-hept-2-enoyl-ACPNAD+ oxidoreductase (A-specific) | 6-methyl-trans-hept-2-enoyl-ACP + H+ + NADH → 6-methyl-heptanoyl-ACP + NAD+ | cytosol | 1.3.1.9 | HMPREF0012_RS14790 | -
EAR8M9x: 8-methyl-trans-non-2-enoyl-ACPNAD+ oxidoreductase (A-specific) | 8-methyl-trans-non-2-enoyl-ACP + H+ + NADH → 8-methyl-nonanoyl-ACP + NAD+ | cytosol | 1.3.1.9 | HMPREF0012_RS14790 | -
ECOAH12: 3-hydroxyacyl-CoA dehydratase (3-hydroxyisobutyryl-CoA) | 2-Methylprop-2-enoyl-CoA + H2O → (S)-3-Hydroxyisobutyryl-CoA | cytosol | 4.2.1.17 | HMPREF0012_RS16790 or WP_035357492.1 or WP_003655004.1 or DY143_RS00705 or HMPREF0012_RS00625 or HMPREF0012_RS03300 or WP_003656121.1 or HMPREF0012_RS14965 or HMPREF0012_RS09650 or WP_003651126.1 or WP_003653135.1 or HMPREF0012_RS13640 or WP_003650868.1 or WP_035357573.1 | -
ECOAH9: 2-Methylprop-2-enoyl-CoA (2-Methylbut-2-enoyl-CoA) | 2-methylcrotonoyl-CoA(4-) + H2O ⇌ (2S,3S)-3-hydroxy-2-methylbutanoyl-CoA(4-) | cytosol | 4.2.1.17 | (HMPREF0012_RS00625 or WP_003655004.1 or DY143_RS00705 or WP_035357492.1 or HMPREF0012_RS16790 or WP_035357573.1 or HMPREF0012_RS13640 or WP_003650868.1 or WP_003653135.1 or WP_003651126.1 or HMPREF0012_RS09650 or HMPREF0012_RS14965 or WP_003656121.1 or HMPREF0012_RS03300) or HMPREF0012_RS15625 | -
HACD9: 3-hydroxyacyl-CoA dehydrogenase (2-Methylacetoacetyl-CoA) | (2S,3S)-3-hydroxy-2-methylbutanoyl-CoA(4-) + NAD+ ⇌ 2-methylacetoacetyl-CoA(4-) + H+ + NADH | cytosol | 1.1.1.35 | ((HMPREF0012_RS15625 or WP_003651897.1 or WP_003655239.1 or HMPREF0012_RS13640 or WP_003651131.1 or WP_003651020.1 or HMPREF0012_RS03325 or WP_003650870.1 or HMPREF0012_RS02995 or HMPREF0012_RS07560) and HMPREF0012_RS15625) or WP_003652450.1 or (HMPREF0012_RS02995 or WP_003650870.1 or HMPREF0012_RS07560 or WP_003651897.1 or HMPREF0012_RS15625 or WP_003651131.1 or HMPREF0012_RS13640 or WP_003655239.1 or HMPREF0012_RS03325 or WP_003651020.1) | -
FACOAL140i: Fatty-Acid- Coenzyme A Ligase (Tetradecanoate) | ATP + CoA + tetradecanoate (n-C14:0) → AMP + Diphosphate + Tetradecanoyl-CoA (n-C14:0CoA) | cytosol | 6.2.1.3 | WP_003651892.1 or HMPREF0012_RS16760 or HMPREF0012_RS13160 or HMPREF0012_RS05780 or HMPREF0012_RS14115 or WP_003654394.1 or HMPREF0012_RS03430 | -
FACOAL160i: C160 Fatty Acid Activation | ATP + CoA + Hexadecanoate (n-C16:0) → AMP + Palmitoyl-CoA (n-C16:0CoA) + Diphosphate | cytosol | 6.2.1.3 | HMPREF0012_RS03430 or WP_003654394.1 or HMPREF0012_RS14115 or HMPREF0012_RS05780 or HMPREF0012_RS13160 or HMPREF0012_RS16760 or WP_003651892.1 | -
FACOAL161: Fatty-Acid- Coenzyme A Ligase (Hexadecenoate) | ATP + CoA + Hexadecenoate (n-C16:1) ⇌ AMP + Hexadecenoyl-CoA (n-C16:1CoA) + Diphosphate | cytosol | - | HMPREF0012_RS03430 or WP_003654394.1 or HMPREF0012_RS05780 or HMPREF0012_RS14115 or WP_003651892.1 or HMPREF0012_RS13160 or HMPREF0012_RS16760 | -
FACOAL180i: C180 Fatty Acid Activation | ATP + CoA + octadecanoate (n-C18:0) → AMP + Diphosphate + Stearoyl-CoA (n-C18:0CoA) | cytosol | 6.2.1.3 | HMPREF0012_RS13160 or HMPREF0012_RS16760 or WP_003651892.1 or HMPREF0012_RS14115 or HMPREF0012_RS05780 or HMPREF0012_RS03430 or WP_003654394.1 | -
FACOAL181i: C181 Fatty Acid Activation | ATP + CoA + octadecenoate (n-C18:1) → AMP + Octadecenoyl-CoA (n-C18:1CoA) + Diphosphate | cytosol | 6.2.1.3 | HMPREF0012_RS14115 or HMPREF0012_RS05780 or HMPREF0012_RS03430 or WP_003654394.1 or HMPREF0012_RS16760 or HMPREF0012_RS13160 or WP_003651892.1 | -
FACOALAI15: fatty-acid--CoA ligase (ANTEISO15) | ATP + CoA + Fatty acid (Anteiso-C15:0) ⇌ fa4coa,Anteiso-C15:0 CoA Anteisopentadecanoyl-CoA + AMP + Diphosphate | cytosol | 6.2.1.3 | WP_003651892.1 or HMPREF0012_RS16760 or HMPREF0012_RS13160 or HMPREF0012_RS05780 or HMPREF0012_RS14115 or WP_003654394.1 or HMPREF0012_RS03430 | -
FACOALAI17: fatty-acid--CoA ligase (ANTEISO17) | ATP + CoA + Fatty acid (Anteiso-C17:0) ⇌ fa12coa,Anteiso-C17:0 CoA Anteisoheptadecanoyl-CoA + AMP + Diphosphate | cytosol | 6.2.1.3 | HMPREF0012_RS03430 or WP_003654394.1 or HMPREF0012_RS14115 or HMPREF0012_RS05780 or HMPREF0012_RS13160 or HMPREF0012_RS16760 or WP_003651892.1 | -
FACOALI14: fatty-acid--CoA ligase (ISO14) | ATP + CoA + Fatty acid (Iso-C14:0) ⇌ AMP + fa1coa,Iso-C14:0 CoA Isotetradecanoyl-CoA + Diphosphate | cytosol | 6.2.1.3 | HMPREF0012_RS13160 or HMPREF0012_RS16760 or WP_003651892.1 or WP_003654394.1 or HMPREF0012_RS03430 or HMPREF0012_RS14115 or HMPREF0012_RS05780 | -
FACOALI15: fatty-acid--CoA ligase (ISO15) | ATP + CoA + Fatty acid (Iso-C15:0) ⇌ AMP + fa3coa,Iso-C15:0 CoA Isopentadecanoyl-CoA + Diphosphate | cytosol | 6.2.1.3 | WP_003651892.1 or HMPREF0012_RS13160 or HMPREF0012_RS16760 or WP_003654394.1 or HMPREF0012_RS03430 or HMPREF0012_RS05780 or HMPREF0012_RS14115 | -
FACOALI16: fatty-acid--CoA ligase (ISO16) | ATP + CoA + Fatty acid (iso-C16:0) ⇌ AMP + fa6coa,Iso-C16:0 CoA Isohexadecanoyl-CoA + Diphosphate | cytosol | 6.2.1.3 | HMPREF0012_RS13160 or HMPREF0012_RS16760 or WP_003651892.1 or WP_003654394.1 or HMPREF0012_RS03430 or HMPREF0012_RS14115 or HMPREF0012_RS05780 | -
FACOALI17: fatty-acid--CoA ligase (ISO17) | ATP + CoA + Fatty acid (Iso-C17:0) ⇌ AMP + fa11coa, Iso-C17:0 CoA Isoheptadecanoyl-CoA + Diphosphate | cytosol | 6.2.1.3 | HMPREF0012_RS03430 or WP_003654394.1 or HMPREF0012_RS14115 or HMPREF0012_RS05780 or HMPREF0012_RS13160 or HMPREF0012_RS16760 or WP_003651892.1 | -
HACD1: 3-hydroxyacyl-CoA dehydrogenase (acetoacetyl-CoA) | Acetoacetyl-CoA + H+ + NADH ⇌ (S)-3-hydroxybutanoyl-CoA(4-) + NAD+ | cytosol | 1.1.1.35 | (HMPREF0012_RS15625 and (HMPREF0012_RS02995 or WP_003650870.1 or HMPREF0012_RS07560 or HMPREF0012_RS13640 or WP_003651131.1 or WP_003655239.1 or WP_003651897.1 or HMPREF0012_RS15625 or HMPREF0012_RS03325 or WP_003651020.1)) or (HMPREF0012_RS07560 or HMPREF0012_RS02995 or WP_003650870.1 or HMPREF0012_RS03325 or WP_003651020.1 or HMPREF0012_RS13640 or WP_003651131.1 or WP_003655239.1 or WP_003651897.1 or HMPREF0012_RS15625) | -
ECOAH1: 3-hydroxyacyl-CoA dehydratase (3-hydroxybutanoyl-CoA) | (S)-3-hydroxybutanoyl-CoA(4-) ⇌ crotonoyl-CoA(4-) + H2O | cytosol | 4.2.1.17 | WP_035357573.1 or HMPREF0012_RS13640 or WP_003650868.1 or WP_003653135.1 or WP_003651126.1 or HMPREF0012_RS09650 or HMPREF0012_RS14965 or HMPREF0012_RS03300 or WP_003656121.1 or HMPREF0012_RS00625 or DY143_RS00705 or WP_003655004.1 or WP_035357492.1 or HMPREF0012_RS16790 | -
HACD2: 3-hydroxyacyl-CoA dehydrogenase (3-oxohexanoyl-CoA) | 3-Oxohexanoyl-CoA + H+ + NADH ⇌ (S)-3-Hydroxyhexanoyl-CoA + NAD+ | cytosol | 1.1.1.35 | (HMPREF0012_RS15625 and (HMPREF0012_RS03325 or WP_003651020.1 or WP_003651897.1 or HMPREF0012_RS15625 or HMPREF0012_RS13640 or WP_003651131.1 or WP_003655239.1 or HMPREF0012_RS07560 or HMPREF0012_RS02995 or WP_003650870.1)) or (HMPREF0012_RS03325 or WP_003651020.1 or WP_003651897.1 or HMPREF0012_RS15625 or HMPREF0012_RS13640 or WP_003651131.1 or WP_003655239.1 or HMPREF0012_RS07560 or HMPREF0012_RS02995 or WP_003650870.1) | -
HACD3: 3-hydroxyacyl-CoA dehydrogenase (3-oxooctanoyl-CoA) | 3-Oxooctanoyl-CoA + H+ + NADH ⇌ (S)-3-Hydroxyoctanoyl-CoA + NAD+ | cytosol | 1.1.1.35 | (HMPREF0012_RS15625 and (HMPREF0012_RS02995 or WP_003650870.1 or HMPREF0012_RS07560 or WP_003651897.1 or HMPREF0012_RS15625 or WP_003651131.1 or HMPREF0012_RS13640 or WP_003655239.1 or HMPREF0012_RS03325 or WP_003651020.1)) or (WP_003651897.1 or HMPREF0012_RS15625 or HMPREF0012_RS13640 or WP_003651131.1 or WP_003655239.1 or HMPREF0012_RS03325 or WP_003651020.1 or HMPREF0012_RS02995 or WP_003650870.1 or HMPREF0012_RS07560) | -
ECOAH3: 3-hydroxyacyl-CoA dehydratase (3-hydroxyoctanoyl-CoA) | (S)-3-Hydroxyoctanoyl-CoA ⇌ H2O + trans-Oct-2-enoyl-CoA | cytosol | 4.2.1.17 | WP_035357492.1 or HMPREF0012_RS16790 or HMPREF0012_RS00625 or WP_003655004.1 or DY143_RS00705 or WP_003651126.1 or HMPREF0012_RS09650 or HMPREF0012_RS14965 or WP_003656121.1 or HMPREF0012_RS03300 or WP_035357573.1 or WP_003650868.1 or HMPREF0012_RS13640 or WP_003653135.1 | -
ACOAD3rev: acyl-CoA dehydrogenase (octanoyl-CoA), reversed | H+ + NADH + trans-Oct-2-enoyl-CoA → NAD+ + Octanoyl-CoA (n-C8:0CoA) | cytosol | 1.3.8.7, 1.3.8.8 | HMPREF0012_RS16755 or HMPREF0012_RS06135 | -
HACD4: 3-hydroxyacyl-CoA dehydrogenase (3-oxodecanoyl-CoA) | 3-Oxodecanoyl-CoA + H+ + NADH ⇌ (S)-3-Hydroxydecanoyl-CoA + NAD+ | cytosol | 1.1.1.35 | ((HMPREF0012_RS13640 or WP_003651131.1 or WP_003655239.1 or WP_003651897.1 or HMPREF0012_RS15625 or HMPREF0012_RS03325 or WP_003651020.1 or HMPREF0012_RS02995 or WP_003650870.1 or HMPREF0012_RS07560) and HMPREF0012_RS15625) or (HMPREF0012_RS15625 or WP_003651897.1 or WP_003655239.1 or HMPREF0012_RS13640 or WP_003651131.1 or WP_003651020.1 or HMPREF0012_RS03325 or WP_003650870.1 or HMPREF0012_RS02995 or HMPREF0012_RS07560) | -
ECOAH4: 3-hydroxyacyl-CoA dehydratase (3-hydroxydecanoyl-CoA) | (S)-3-Hydroxydecanoyl-CoA ⇌ trans-Dec-2-enoyl-CoA + H2O | cytosol | 4.2.1.17 | WP_003656121.1 or HMPREF0012_RS03300 or HMPREF0012_RS09650 or HMPREF0012_RS14965 or WP_003651126.1 or WP_003653135.1 or HMPREF0012_RS13640 or WP_003650868.1 or WP_035357573.1 or HMPREF0012_RS16790 or WP_035357492.1 or WP_003655004.1 or DY143_RS00705 or HMPREF0012_RS00625 | -
ACOAD4rev: acyl-CoA dehydrogenase (decanoyl-CoA), reversed | trans-Dec-2-enoyl-CoA + H+ + NADH → Decanoyl-CoA (n-C10:0CoA) + NAD+ | cytosol | 1.3.8.7, 1.3.8.8 | HMPREF0012_RS16755 or HMPREF0012_RS06135 | -
HACD5: 3-hydroxyacyl-CoA dehydrogenase (3-oxododecanoyl-CoA) | 3-Oxododecanoyl-CoA + H+ + NADH ⇌ (S)-3-Hydroxydodecanoyl-CoA + NAD+ | cytosol | 1.1.1.35 | (HMPREF0012_RS15625 and (HMPREF0012_RS02995 or WP_003650870.1 or HMPREF0012_RS07560 or WP_003651131.1 or HMPREF0012_RS13640 or WP_003655239.1 or WP_003651897.1 or HMPREF0012_RS15625 or HMPREF0012_RS03325 or WP_003651020.1)) or (HMPREF0012_RS03325 or WP_003651020.1 or WP_003651897.1 or HMPREF0012_RS15625 or HMPREF0012_RS13640 or WP_003651131.1 or WP_003655239.1 or HMPREF0012_RS07560 or HMPREF0012_RS02995 or WP_003650870.1) | -
ECOAH5: 3-hydroxyacyl-CoA dehydratase (3-hydroxydodecanoyl-CoA) | (S)-3-Hydroxydodecanoyl-CoA ⇌ trans-Dodec-2-enoyl-CoA + H2O | cytosol | 4.2.1.17 | WP_035357573.1 or HMPREF0012_RS13640 or WP_003650868.1 or WP_003653135.1 or WP_003651126.1 or HMPREF0012_RS09650 or HMPREF0012_RS14965 or WP_003656121.1 or HMPREF0012_RS03300 or HMPREF0012_RS00625 or WP_003655004.1 or DY143_RS00705 or WP_035357492.1 or HMPREF0012_RS16790 | -
ACOAD5rev: acyl-CoA dehydrogenase (dodecanoyl-CoA), reversed | trans-Dodec-2-enoyl-CoA + H+ + NADH → Dodecanoyl-CoA (n-C12:0CoA) + NAD+ | cytosol | 1.3.8.7, 1.3.8.8 | HMPREF0012_RS16755 or HMPREF0012_RS06135 | -
HACD6: 3-hydroxyacyl-CoA dehydrogenase (3-oxotetradecanoyl-CoA) | 3-Oxotetradecanoyl-CoA + H+ + NADH ⇌ (S)-3-Hydroxytetradecanoyl-CoA + NAD+ | cytosol | 1.1.1.35 | ((WP_003651897.1 or HMPREF0012_RS15625 or WP_003651131.1 or HMPREF0012_RS13640 or WP_003655239.1 or HMPREF0012_RS03325 or WP_003651020.1 or HMPREF0012_RS02995 or WP_003650870.1 or HMPREF0012_RS07560) and HMPREF0012_RS15625) or (HMPREF0012_RS07560 or WP_003650870.1 or HMPREF0012_RS02995 or WP_003651020.1 or HMPREF0012_RS03325 or WP_003655239.1 or HMPREF0012_RS13640 or WP_003651131.1 or HMPREF0012_RS15625 or WP_003651897.1) | -
ECOAH6: 3-hydroxyacyl-CoA dehydratase (3-hydroxytetradecanoyl-CoA) | (S)-3-Hydroxytetradecanoyl-CoA ⇌ H2O + trans-Tetradec-2-enoyl-CoA | cytosol | 4.2.1.17 | HMPREF0012_RS16790 or WP_035357492.1 or DY143_RS00705 or WP_003655004.1 or HMPREF0012_RS00625 or WP_003656121.1 or HMPREF0012_RS03300 or HMPREF0012_RS14965 or HMPREF0012_RS09650 or WP_003651126.1 or WP_003653135.1 or HMPREF0012_RS13640 or WP_003650868.1 or WP_035357573.1 | -
ACOAD6rev: acyl-CoA dehydrogenase (tetradecanoyl-CoA), reversed | H+ + NADH + trans-Tetradec-2-enoyl-CoA → NAD+ + Tetradecanoyl-CoA (n-C14:0CoA) | cytosol | 1.3.8.7, 1.3.8.8 | HMPREF0012_RS06135 or HMPREF0012_RS16755 | -
HACD7: 3-hydroxyacyl-CoA dehydrogenase (3-oxohexadecanoyl-CoA) | 3-oxopalmitoyl-CoA(4-) + H+ + NADH ⇌ (S)-3-Hydroxyhexadecanoyl-CoA + NAD+ | cytosol | 1.1.1.35 | (HMPREF0012_RS15625 and (HMPREF0012_RS07560 or WP_003650870.1 or HMPREF0012_RS02995 or WP_003651020.1 or HMPREF0012_RS03325 or WP_003655239.1 or HMPREF0012_RS13640 or WP_003651131.1 or HMPREF0012_RS15625 or WP_003651897.1)) or (HMPREF0012_RS07560 or WP_003650870.1 or HMPREF0012_RS02995 or WP_003651020.1 or HMPREF0012_RS03325 or HMPREF0012_RS15625 or WP_003651897.1 or WP_003655239.1 or WP_003651131.1 or HMPREF0012_RS13640) | -
ECOAH7: 3-hydroxyacyl-CoA dehydratase (3-hydroxyhexadecanoyl-CoA) | (S)-3-Hydroxyhexadecanoyl-CoA ⇌ H2O + trans-Hexadec-2-enoyl-CoA | cytosol | 4.2.1.17 | WP_003653135.1 or HMPREF0012_RS13640 or WP_003650868.1 or WP_035357573.1 or WP_003656121.1 or HMPREF0012_RS03300 or HMPREF0012_RS09650 or HMPREF0012_RS14965 or WP_003651126.1 or WP_003655004.1 or DY143_RS00705 or HMPREF0012_RS00625 or HMPREF0012_RS16790 or WP_035357492.1 | -
ACOAD7i: acyl-CoA dehydrogenase (hexadecanoyl-CoA), irreversible | H+ + trans-Hexadec-2-enoyl-CoA + NADH → NAD+ + Palmitoyl-CoA (n-C16:0CoA) | cytosol | 1.3.8.7, 1.3.8.8 | HMPREF0012_RS06135 or HMPREF0012_RS16755 | -
HADPCOADH3: 3-hydroxyadipyl-CoA dehydrogenase (NADH) | (3S)-3-Hydroxyadipyl-CoA + NAD+ → H+ + NADH + 3-Oxoadipyl-CoA | cytosol | 1.1.1.35 | ((HMPREF0012_RS15625 or WP_003651897.1 or WP_003655239.1 or HMPREF0012_RS13640 or WP_003651131.1 or WP_003651020.1 or HMPREF0012_RS03325 or WP_003650870.1 or HMPREF0012_RS02995 or HMPREF0012_RS07560) and HMPREF0012_RS15625) or (HMPREF0012_RS07560 or WP_003650870.1 or HMPREF0012_RS02995 or WP_003651020.1 or HMPREF0012_RS03325 or HMPREF0012_RS15625 or WP_003651897.1 or WP_003655239.1 or HMPREF0012_RS13640 or WP_003651131.1) | -
RE0578C: Palmitoyl Coenzyme A Hydrolase | docosanoylcoa + H2O ⇌ CoA + Behenic acid + H+ | cytosol | - | HMPREF0012_RS17340 or WP_035358658.1 | -
RE0579C: Palmitoyl Coenzyme A Hydrolase | H2O + tetracosanoyl-CoA (n-C24:0CoA) ⇌ CoA + H+ + lignocerate | cytosol | 3.1.2.2 | WP_035358658.1 or HMPREF0012_RS17340 | -
RE3237C: RE3237 | H2O + nervonyl coenzyme A ⇌ CoA + H+ + nervonate | cytosol | - | HMPREF0012_RS17340 or WP_035358658.1 | -
RE3238C: RE3238 | 11-cis-eicosenoyl-CoA + H2O ⇌ Eicosenoic acid + CoA + H+ | cytosol | - | WP_035358658.1 or HMPREF0012_RS17340 | -
RE3239C: RE3239 | cis-13-docosenoyl-CoA + H2O ⇌ CoA + docosenoic acid (C22:1) + H+ | cytosol | - | WP_035358658.1 or HMPREF0012_RS17340 | -